Organism: Brassica oleracea
Source: MapMan bin assignment (PLAZA 5.0)

Genes assigned to this bin (4):
BolC1t04147H, BolC3t17519H, BolC4t24537H, BolC5t32844H

MapMan bin: Multi-process regulation > circadian clock system > circadian clock regulator (TIC)
Identifier: 27.1.7
Parent bin: Multi-process regulation > circadian clock system
